L-leucine biosynthesis in Corynebacterium tuscaniense

Class: Amino-acid biosynthesis. Proteins placed by automatic annotation (unreviewed entries).

Sub-pathway: L-leucine from 3-methyl-2-oxobutanoate
Step 1 of 4: 2-isopropylmalate synthase (EC 2.3.3.13). Genes: leuA (CJ203_04610, A0A2N6T5K4)
  3-methyl-2-oxobutanoate + acetyl-CoA + H2O = (2S)-2-isopropylmalate + CoA + H(+) [RHEA:21524]
Step 2 of 4: 3-isopropylmalate dehydratase (EC 4.2.1.33). Genes: leuD (CJ203_02305, A0A2N6T7F7), leuC (CJ203_02310, A0A2N6T7F8)
  (2R,3S)-3-isopropylmalate = (2S)-2-isopropylmalate [RHEA:32287]
Step 3 of 4: 3-isopropylmalate dehydrogenase (EC 1.1.1.85). Genes: leuB (CJ203_02380, A0A2N6T7J2)
  (2R,3S)-3-isopropylmalate + NAD(+) = 4-methyl-2-oxopentanoate + CO2 + NADH [RHEA:32271]
Step 4 of 4: branched-chain-amino-acid transaminase (EC 2.6.1.42). Genes: CJ203_05830 (A0A2N6T5H1)
  L-isoleucine + 2-oxoglutarate = (S)-3-methyl-2-oxopentanoate + L-glutamate [RHEA:24801]
  L-valine + 2-oxoglutarate = 3-methyl-2-oxobutanoate + L-glutamate [RHEA:24813]
  L-leucine + 2-oxoglutarate = 4-methyl-2-oxopentanoate + L-glutamate [RHEA:18321]
